Organism: Homo sapiens

Predicted complexes listed under this subunit:
1. [this subunit], BROX [hu.MAP3]
2. ANXA4, [this subunit] [hu.MAP2]
3. ANXA4, AKR1A1, [this subunit] [hu.MAP2]
4. IGFBP6, [this subunit], DHDDS [hu.MAP3]
5. ZPR1, [this subunit], BROX, NHLRC2, ISOC1, LRTM1 [hu.MAP3]

Subunit: MPST